L-histidine degradation into L-glutamate in Anoxybacteroides voinovskiense

Class: Amino-acid degradation. Proteins placed by automatic annotation (unreviewed entries).

Sub-pathway: N-formimidoyl-L-glutamate from L-histidine
Step 1 of 3: histidine ammonia-lyase (EC 4.3.1.3). Genes: hutH (GGR02_001145, A0A840DNY7)
  L-histidine = trans-urocanate + NH4(+) [RHEA:21232]
Step 2 of 3: urocanate hydratase (EC 4.2.1.49). Genes: hutU (GGR02_001146, A0A840DJY4)
  4-imidazolone-5-propanoate = trans-urocanate + H2O [RHEA:13101]
Step 3 of 3: imidazolonepropionase (EC 3.5.2.7). Genes: hutI (GGR02_001147, A0A840DP21)
  4-imidazolone-5-propanoate + H2O = N-formimidoyl-L-glutamate [RHEA:23660]
